One subsystem of 16bestgem Fragilariopsis cylindrus, a genome-scale metabolic model of Fragilariopsis cylindrus: 5 reactions and 13 genes.

1. serine decarboxylase
   H+ + L-serine => ethanolamine + CO2  (cytosol)
   Genes: FRACYDRAFT_194532

2. ATP:ethanolamine O-phosphotransferase
   ethanolamine + ATP => H+ + O-phosphoethanolamine + ADP  (cytosol)
   Genes: (FRACYDRAFT_241315) or (FRACYDRAFT_180508) or (FRACYDRAFT_151285) or (FRACYDRAFT_165007 and FRACYDRAFT_269476) or (FRACYDRAFT_165007 and FRACYDRAFT_165307 and FRACYDRAFT_155370 and FRACYDRAFT_269476) or (FRACYDRAFT_165307)

3. S-Adenosyl-L-methionine:ethanolamine-phosphate N-methyltransferase
   S-adenosyl-L-methionine + O-phosphoethanolamine => H+ + S-adenosyl-L-homocysteine + N-methylethanolamine phosphate  (cytosol)
   Genes: (FRACYDRAFT_277748 and FRACYDRAFT_238951) or (FRACYDRAFT_223558) or (FRACYDRAFT_161144 and FRACYDRAFT_239252)

4. S-Adenosyl-L-methionine:methylethanolamine phosphate
   S-adenosyl-L-methionine + N-methylethanolamine phosphate => H+ + N-dimethylethanolamine phosphate + S-adenosyl-L-homocysteine  (cytosol)
   Genes: (FRACYDRAFT_223558) or (FRACYDRAFT_277748 and FRACYDRAFT_238951) or (FRACYDRAFT_161144 and FRACYDRAFT_239252)

5. S-Adenosyl-L-methionine:phosphodimethylethanolamine
   S-adenosyl-L-methionine + N-dimethylethanolamine phosphate => S-adenosyl-L-homocysteine + H+ + phosphocholine  (cytosol)
   Genes: (FRACYDRAFT_223558) or (FRACYDRAFT_277748 and FRACYDRAFT_238951) or (FRACYDRAFT_161144 and FRACYDRAFT_239252)

Subsystem: choline biosynthesis I